Organism: Aliikangiella coralliicola. Proteins placed by automatic annotation (unreviewed entries).

Sub-pathway: lipid IV(A) from (3R)-3-hydroxytetradecanoyl-[acyl-carrier-protein] and UDP-N-acetyl-alpha-D-glucosamine
Step 1 of 6: acyl-[acyl-carrier-protein]--UDP-N-acetylglucosamine O-acyltransferase (EC 2.3.1.129). Genes: lpxA (FLL46_17220, A0A545UB26)
  a (3R)-hydroxyacyl-[ACP] + UDP-N-acetyl-alpha-D-glucosamine = a UDP-3-O-[(3R)-3-hydroxyacyl]-N-acetyl-alpha-D-glucosamine + holo-[ACP] [RHEA:67812]
Step 2 of 6: UDP-3-O-acyl-N-acetylglucosamine deacetylase (EC 3.5.1.108). Genes: lpxC (FLL46_02900, A0A545UK51)
  a UDP-3-O-[(3R)-3-hydroxyacyl]-N-acetyl-alpha-D-glucosamine + H2O = a UDP-3-O-[(3R)-3-hydroxyacyl]-alpha-D-glucosamine + acetate [RHEA:67816]
Step 4 of 6: UDP-2,3-diacylglucosamine diphosphatase (EC 3.6.1.54). Genes: lpxH (FLL46_16570, A0A545UBA8)
  UDP-2-N,3-O-bis[(3R)-3-hydroxytetradecanoyl]-alpha-D-glucosamine + H2O = 2-N,3-O-bis[(3R)-3-hydroxytetradecanoyl]-alpha-D-glucosaminyl 1-phosphate + UMP + 2 H(+) [RHEA:25213]
Step 6 of 6: tetraacyldisaccharide 4'-kinase (EC 2.7.1.130). Genes: lpxK (FLL46_18090, A0A545U8N9)
  a lipid A disaccharide + ATP = a lipid IVA + ADP + H(+) [RHEA:67840]

Pathway: lipid IV(A) biosynthesis (glycolipid biosynthesis) in Aliikangiella coralliicola.
